Pathway: Fatty acid biosynthesis - Flavobacterium oryzicola
KEGG pathway foy00061
Organism: Flavobacterium oryzicola (Prokaryotes > Bacteria > Bacteroidota > Flavobacterium)
The steps and any description are KEGG's general ones. This genome's genes are matched to them by orthology.
Only part of this genome's gene assignments is listed here.
Class: Metabolism > Lipid metabolism

[Reactions]
Acetyl-[acyl-carrier protein] + Malonyl-[acyl-carrier protein] => Acetoacetyl-[acp]. Acetyl-[acyl-carrier protein] + Malonyl-[acyl-carrier protein] <=> Acetoacetyl-[acp] + CO2 + Acyl-carrier protein (R04355, EC 2.3.1.179). Catalysed by 3-oxoacyl-[acyl-carrier-protein] synthase II: fabF (PQ463_18580).
Butyryl-[acp] + Malonyl-[acyl-carrier protein] => 3-Oxohexanoyl-[acp]. Butyryl-[acp] + Malonyl-[acyl-carrier protein] <=> 3-Oxohexanoyl-[acp] + CO2 + Acyl-carrier protein (R04952, EC 2.3.1.179). Catalysed by 3-oxoacyl-[acyl-carrier-protein] synthase II: fabF.
Hexanoyl-[acp] + Malonyl-[acyl-carrier protein] => 3-Oxooctanoyl-[acp]. Hexanoyl-[acp] + Malonyl-[acyl-carrier protein] <=> 3-Oxooctanoyl-[acp] + CO2 + Acyl-carrier protein (R04957, EC 2.3.1.179). Catalysed by 3-oxoacyl-[acyl-carrier-protein] synthase II: fabF.
Octanoyl-[acp] + Malonyl-[acyl-carrier protein] => 3-Oxodecanoyl-[acp]. Octanoyl-[acp] + Malonyl-[acyl-carrier protein] <=> 3-Oxodecanoyl-[acp] + CO2 + Acyl-carrier protein (R04960, EC 2.3.1.179). Catalysed by 3-oxoacyl-[acyl-carrier-protein] synthase II: fabF.
Decanoyl-[acp] + Malonyl-[acyl-carrier protein] => 3-Oxododecanoyl-[acp]. Decanoyl-[acp] + Malonyl-[acyl-carrier protein] <=> 3-Oxododecanoyl-[acp] + CO2 + Acyl-carrier protein (R04963, EC 2.3.1.179). Catalysed by 3-oxoacyl-[acyl-carrier-protein] synthase II: fabF.
Dodecanoyl-[acyl-carrier protein] + Malonyl-[acyl-carrier protein] => 3-Oxotetradecanoyl-[acp]. Dodecanoyl-[acyl-carrier protein] + Malonyl-[acyl-carrier protein] <=> 3-Oxotetradecanoyl-[acp] + CO2 + Acyl-carrier protein (R04726, EC 2.3.1.179). Catalysed by 3-oxoacyl-[acyl-carrier-protein] synthase II: fabF.
Tetradecanoyl-[acp] + Malonyl-[acyl-carrier protein] => 3-Oxohexadecanoyl-[acp]. Tetradecanoyl-[acp] + Malonyl-[acyl-carrier protein] <=> 3-Oxohexadecanoyl-[acp] + CO2 + Acyl-carrier protein (R04968, EC 2.3.1.179). Catalysed by 3-oxoacyl-[acyl-carrier-protein] synthase II: fabF.
Acetyl-CoA <=> Malonyl-CoA. ATP + Acetyl-CoA + HCO3- <=> ADP + Orthophosphate + Malonyl-CoA (R00742, EC 6.4.1.2). Catalysed by acetyl-CoA carboxylase, biotin carboxylase subunit: accC (PQ463_16255); acetyl-CoA carboxylase carboxyl transferase subunit beta: accD (PQ463_20225).
Acyl-[acyl-carrier protein] + Malonyl-[acyl-carrier protein] => 3-Oxoacyl-[acyl-carrier protein]. Acyl-[acyl-carrier protein] + Malonyl-[acyl-carrier protein] <=> 3-Oxoacyl-[acyl-carrier protein] + CO2 + Acyl-carrier protein (R02768, EC 2.3.1.179). Catalysed by 3-oxoacyl-[acyl-carrier-protein] synthase II: fabF.
Hexadecanoyl-[acp] + Malonyl-[acyl-carrier protein] => 3-Oxostearoyl-[acp]. Hexadecanoyl-[acp] + Malonyl-[acyl-carrier protein] <=> 3-Oxostearoyl-[acp] + Acyl-carrier protein + CO2 (R07762, EC 2.3.1.179). Catalysed by 3-oxoacyl-[acyl-carrier-protein] synthase II: fabF.
